Coenzyme F0 biosynthesis in Streptomyces calidiresistens

Class: Cofactor biosynthesis. Proteins placed by automatic annotation (unreviewed entries).

Member: 5-amino-6-(D-ribitylamino)uracil--L-tyrosine 4-hydroxyphenyl transferase (EC 2.5.1.147); 7,8-didemethyl-8-hydroxy-5-deazariboflavin synthase (EC 4.3.1.32). Genes: FOE67_16775 (A0A7W3T572)
  5-amino-6-(D-ribitylamino)uracil + L-tyrosine + S-adenosyl-L-methionine = 5-amino-5-(4-hydroxybenzyl)-6-(D-ribitylimino)-5,6-dihydrouracil + 2-iminoacetate + 5'-deoxyadenosine + L-methionine + H(+) [RHEA:55200]
  5-amino-5-(4-hydroxybenzyl)-6-(D-ribitylimino)-5,6-dihydrouracil + S-adenosyl-L-methionine = 7,8-didemethyl-8-hydroxy-5-deazariboflavin + 5'-deoxyadenosine + L-methionine + NH4(+) + H(+) [RHEA:55204]
